Organism: Heliorestis convoluta HH, genome GCF_009649955.1 (Clostridia); 6 of 11 orthologous groups of one pathway present.

- Cdd, Cytidine deaminase (COG0295; EC 3.5.4.5): FTV88_RS08185 (WP_153725186.1, 155 aa)
- SsnA, Cytosine deaminase (COG0402; EC 3.5.4.1): FTV88_RS09310 (WP_207707847.1, 436 aa)
- Upp, Uracil phosphoribosyltransferase (COG0035; EC 2.4.2.9): FTV88_RS04280 (WP_153724546.1, 209 aa)
- PyrR, Uracil phosphoribosyltransferase (COG2065; EC 2.4.2.9): FTV88_RS08510 (WP_153725241.1, 182 aa)
- Udk, Uridine kinase (COG0572; EC 2.7.1.48): FTV88_RS05005 (WP_153726516.1, 562 aa)
- DeoA, Thymidine phosphorylase (COG0213; EC 2.4.2.4): FTV88_RS01555 (WP_153724082.1, 441 aa)
Not found in this genome: NrdB (COG0208), NrdA (COG0209), Tdk (COG1435), Udp (COG2820), URH1 (COG1957)

Pathway or system: Pyrimidine salvage.
